Cysteine Metabolism in Sphaerochaeta coccoides DSM 17374
Subsystem of EMBL GEMs Sphaerochaeta coccoides DSM 17374, a genome-scale metabolic model of Sphaerochaeta coccoides DSM 17374. It holds 7 reactions and 8 genes.
The model file names no subsystems; reactions are grouped by the subsystem or pathway that their identifiers have in BiGG, VMH, KEGG or MetaCyc, so a group may be only a fragment of its pathway.

1. Alanyl aminopeptidase (cys-gly), EC 3.4.13.18
   Cys-Gly + H2O => L-Cysteine + Glycine  (cytosol)
   Genes: WP_013739149.1 or WP_013740442.1

2. Cysteine Desulfhydrase, EC 4.4.1.8
   L-Cysteine + H2O => Hydrogen sulfide + Ammonium + Pyruvate  (cytosol)
   Genes: WP_013739979.1

3. Cysteine synthase, EC 2.5.1.65
   O-Acetyl-L-serine + Hydrogen sulfide => Acetate + L-Cysteine + H+  (cytosol)
   Genes: WP_013740070.1 or WP_013740349.1

4. Cysteine desulfurase
   L-Cysteine => L-Alanine + Sulfur  (cytosol)
   Genes: WP_013739149.1

5. Sulfate adenyltransferase, EC 2.7.7.4
   ATP + GTP + H2O + Sulfate => Adenosine 5'-phosphosulfate + GDP + Phosphate + Diphosphate  (cytosol)
   Genes: WP_013740309.1

6. Serine O-acetyltransferase, EC 2.3.1.30
   Acetyl-CoA + L-Serine <=> O-Acetyl-L-serine + Coenzyme A  (cytosol)
   Genes: WP_013739626.1

7. O-acetyl-L-serine sulfhydrylase, EC 2.5.1.47
   O-Acetyl-L-serine + Thiosulfate => Acetate + S-Sulfo-L-cysteine  (cytosol)
   Genes: WP_013739840.1